L-histidine degradation into L-glutamate in Sphingobacterium humi

Class: Amino-acid degradation. Proteins placed by automatic annotation (unreviewed entries).

Sub-pathway: N-formimidoyl-L-glutamate from L-histidine
Step 1 of 3: histidine ammonia-lyase (EC 4.3.1.3). Genes: hutH (GQF63_04685, A0A6N8L0J8)
  L-histidine = trans-urocanate + NH4(+) [RHEA:21232]
Step 2 of 3: urocanate hydratase (EC 4.2.1.49). Genes: GQF63_04695 (A0A6N8KWW2)
  4-imidazolone-5-propanoate = trans-urocanate + H2O [RHEA:13101]

Sub-pathway: L-glutamate from N-formimidoyl-L-glutamate (hydrolase route)
Step 1 of 1: formimidoylglutamase (EC 3.5.3.8). Genes: hutG (GQF63_04700, A0A6N8KVB5)
  N-formimidoyl-L-glutamate + H2O = formamide + L-glutamate [RHEA:22492]
